MapMan bin: Cell wall organisation > cutin and suberin > cuticular lipid formation > omega-hydroxy fatty acyl dehydrogenase (HOTHEAD)
Species: Lotus japonicus
Database: MapMan bin assignment (MapMan store resource 543)
Identifier: 21.9.1.4
Parent bin: Cell wall organisation > cutin and suberin > cuticular lipid formation

Genes assigned to this bin (1):
- lotjagi3g1v0425300
